Linoleic acid metabolism - Sylvia atricapilla (blackcap)
KEGG pathway sati00591
Organism: Sylvia atricapilla (blackcap) (Eukaryotes > Animals > Birds > Passeriformes)
Genes are placed on KEGG's reference pathway by orthology. The organism may not use every step.
Only part of this genome's gene assignments is listed here.
Class: Metabolism > Lipid metabolism

[Reactions]
- Phosphatidylcholine => Linoleate. Phosphatidylcholine + H2O <=> 1-Acyl-sn-glycero-3-phosphocholine + Linoleate (R07064, EC 3.1.1.4). Catalysed by secretory phospholipase A2: PLA2G12A (136360504), PLA2G12B (136364378), PLA2G10 (136368265), PLA2G1B (136368714), PLA2G3 (136368741), PROCA1 (136370332), 136370662, 136370791, 136370792, 136370907, 136373478; phospholipase B1, membrane-associated: PLB1 (136358556); cytosolic phospholipase A2: 136362574, 136362577, 136362586; calcium-independent phospholipase A2: PLA2G6 (136361821).
- Linoleate => 9(10)-EpOME. Linoleate + Oxygen + NADPH + H+ <=> 9(10)-EpOME + NADP+ + H2O (R07055, EC 1.14.14.1). Catalysed by cytochrome P450 family 2 subfamily J: 136365095.
- Linoleate => 12(13)-EpOME. Linoleate + Oxygen + NADPH + H+ <=> 12(13)-EpOME + NADP+ + H2O (R07056, EC 1.14.14.1). Catalysed by cytochrome P450 family 2 subfamily J: 136365095.
